Syt4
Organism: Mus musculus (translated from human by orthology)
Evidence: text mining, prediction, high-throughput screens or automatic expansion of pathway diagrams; not curated as such by hand
Identifier: P40749
Protein name: Synaptotagmin-4

Text-mined or predicted regulation:
- Transcription factors without a cited paper, each regulates transcription of Syt4: Ctcf, Foxa1, Sox2, Tal1 [PAZAR, DoRothEA confidence D]